A KEGG organism pathway
Organism: Pseudomonas mediterranea (Prokaryotes > Bacteria > other Gammaproteobacteria > Pseudomonas)
Genes are placed on KEGG's reference pathway by orthology. The organism may not use every step.

[Reactions]
  3-Oxo-OPC8-CoA => OPC6-CoA. OPC6-CoA + Acetyl-CoA <=> CoA + 3-Oxo-OPC8-CoA (R07891, EC 2.3.1.16). Catalysed by acetyl-CoA acyltransferase: E3Z27_08160, fadA (E3Z27_09300).
  3-Oxo-OPC6-CoA => OPC4-CoA. OPC4-CoA + Acetyl-CoA <=> CoA + 3-Oxo-OPC6-CoA (R07895, EC 2.3.1.16). Catalysed by acetyl-CoA acyltransferase: E3Z27_08160, fadA.
  3-Oxo-OPC4-CoA => (+)-7-Isojasmonic acid CoA. (+)-7-Isojasmonic acid CoA + Acetyl-CoA <=> CoA + 3-Oxo-OPC4-CoA (R07899, EC 2.3.1.16). Catalysed by acetyl-CoA acyltransferase: E3Z27_08160, fadA.

The pathway described above: alpha-Linolenic acid metabolism - Pseudomonas mediterranea
KEGG pathway pmed00592
Class: Metabolism > Lipid metabolism
